7,8-dihydroneopterin triphosphate biosynthesis in Methylotenera oryzisoli

Class: Cofactor biosynthesis. Proteins placed by automatic annotation (unreviewed entries).

Sub-pathway: 7,8-dihydroneopterin triphosphate from GTP
Step 1 of 1: GTP cyclohydrolase I (EC 3.5.4.16). Genes: folE2 (C3Y98_00250, A0A4Y9VUM1)
  GTP + H2O = 7,8-dihydroneopterin 3'-triphosphate + formate + H(+) [RHEA:17473]
